Urea degradation in Yoonia maritima

Class: Nitrogen metabolism. Proteins placed by automatic annotation (unreviewed entries).

Sub-pathway: CO(2) and NH(3) from urea (urease route)
Step 1 of 1: urease (EC 3.5.1.5). Genes: ureC (CLV80_102102, A0A2T0W2Q0), ureB (CLV80_102101, A0A2T0W2S2), ureA (CLV80_102100, A0A2T0W364)
  urea + 2 H2O + H(+) = hydrogencarbonate + 2 NH4(+) [RHEA:20557]
